Tetrahydrofolate interconversion in Rhodoferax koreensis

Class: One-carbon metabolism. Proteins placed by automatic annotation (unreviewed entries).

Member: glycine hydroxymethyltransferase (EC 2.1.2.1). Genes: glyA (RD110_18945, A0A1P8JZ42)
  (6R)-5,10-methylene-5,6,7,8-tetrahydrofolate + glycine + H2O = (6S)-5,6,7,8-tetrahydrofolate + L-serine [RHEA:15481]
Member: methylenetetrahydrofolate reductase (NADH) (EC 1.5.1.54); methylenetetrahydrofolate reductase [NAD(P)H] (EC 1.5.1.20). Genes: RD110_23100 (A0A1P8K1B1)
  (6S)-5-methyl-5,6,7,8-tetrahydrofolate + NAD(+) = (6R)-5,10-methylene-5,6,7,8-tetrahydrofolate + NADH + H(+) [RHEA:19821]
Member: methenyltetrahydrofolate cyclohydrolase (EC 3.5.4.9); methylenetetrahydrofolate dehydrogenase (NADP(+)) (EC 1.5.1.5). Genes: folD (RD110_16190, A0A1P8JXX5)
  (6R)-5,10-methenyltetrahydrofolate + H2O = (6R)-10-formyltetrahydrofolate + H(+) [RHEA:23700]
  (6R)-5,10-methylene-5,6,7,8-tetrahydrofolate + NADP(+) = (6R)-5,10-methenyltetrahydrofolate + NADPH [RHEA:22812]
